phaeogem Pylaiella littoralis: mevalonate pathway III (archaea)
Organism: Pylaiella littoralis
5 reactions and 14 genes.

1. (R)-Mevalonate:NADP+ oxidoreductase (CoA acylating) (1.1.1.34-RXN)
   2 NADP+ + CoA + (R)-mevalonate <=> 2 H+ + 2 NADPH + (S)-3-hydroxy-3-methylglutaryl-CoA  (cytosol)
   Genes: P_littoralis_Contig70_53_1

2. (S)-3-Hydroxy-3-methylglutaryl-CoA acetoacetyl-CoA-lyase (HYDROXYMETHYLGLUTARYL-COA-SYNTHASE-RXN)
   acetoacetyl-CoA + H2O + acetyl-CoA <=> H+ + CoA + (S)-3-hydroxy-3-methylglutaryl-CoA  (cytosol)
   Genes: (P_littoralis_Contig1091_10_3) or (P_littoralis_Contig121_49_13) or (P_littoralis_Contig686_23_1) or (P_littoralis_Contig1091_10_3 and P_littoralis_Contig121_49_13) or (P_littoralis_Contig1_391_49)

3. acetyl-CoA C-acetyltransferase (ACETYL-COA-ACETYLTRANSFER-RXN)
   2 acetyl-CoA <=> acetoacetyl-CoA + CoA  (cytosol)
   Genes: (P_littoralis_Contig308_5_4) or (P_littoralis_Contig168_84_2) or (P_littoralis_Contig209_10_1) or (P_littoralis_Contig71_67_1) or (P_littoralis_Contig153_4_4)

4. ATP:isopentenyl phosphate phosphotransferase (RXN-10068)
   3-methylbut-3-en-1-yl phosphate + ATP <=> 3-methylbut-3-en-1-yl diphosphate + ADP  (cytosol)
   Genes: P_littoralis_Contig8_100_1

5. Isopentenyl-diphosphate delta3-delta2-isomerase (IPPISOM-RXN)
   3-methylbut-3-en-1-yl diphosphate <=> prenyl diphosphate  (cytosol)
   Genes: (P_littoralis_Contig133_79_1) or (P_littoralis_Contig131_1_1) or (P_littoralis_Contig693_18_1)